Clusters of the STRING functional association network
Organism: Heyndrickxia coagulans

Mixed, incl. S4 RNA-binding domain, and DivIVA family: AB434_2615, AB434_2616, sepF, AB434_2618, AB434_2619, AB434_2620, AB434_2622, AB434_2623, lspA, AB434_2625
Mixed, incl. Thylakoid, and Adenosine deaminase activity: AB434_2615, AB434_2616, sepF, AB434_2618, AB434_2619
Mixed, incl. Elongator protein 3, MiaB family, Radical SAM, and Peptidase U32: rlmN, AB434_2829, AB434_2830, AB434_2957, AB434_3518, AB434_3519, prmA, AB434_3525, AB434_3578, mltG, AB434_3580, AB434_3581, AB434_3582
Peptidase U32, and tRNA methylation: rlmN, AB434_2829, AB434_2830, AB434_3525, AB434_3578
Protein of unknown function (DUF1292), and RNA capping: AB434_2957, mltG, AB434_3580, AB434_3581, AB434_3582
Mixed, incl. Tetratricopeptide repeat, and Chromatin remodeling: AB434_0051, AB434_0906, AB434_0907, AB434_0908, AB434_0909, AB434_0910, AB434_1482, AB434_1627, AB434_1628, AB434_1629, AB434_2002, AB434_2111, AB434_2212, alaS, recD2, AB434_3595, AB434_3596
Mixed, incl. Tetratricopeptide repeat, and Crp-type HTH domain: AB434_0051, AB434_1482, AB434_1627, AB434_1628, AB434_1629, AB434_2002, AB434_2111, AB434_2212, alaS, recD2, AB434_3595, AB434_3596
Tetratricopeptide repeat, and Threonyl/alanyl tRNA synthetase, SAD: AB434_1482, AB434_2002, AB434_2111, AB434_2212, alaS
Chromatin remodeling, and Uncharacterised protein family UPF0236: AB434_0906, AB434_0907, AB434_0908, AB434_0909, AB434_0910
Mixed, incl. rRNA processing, and RutC-like superfamily: AB434_1156, AB434_1158, AB434_1159, AB434_1161, AB434_1162, AB434_1163, AB434_1164, rsmI, AB434_1168, rnmV, rsmA, AB434_1171, AB434_1172, AB434_1173, AB434_1174, AB434_1177, AB434_1178, spoVG, rny
Mixed, incl. rRNA (adenine) methyltransferase activity, and Endospore external encapsulating structure: AB434_1168, rnmV, rsmA, AB434_1171, AB434_1172, AB434_1173, AB434_1174
Mixed, incl. TM1646-like domain superfamily, and Tetrapyrrole methylase, subdomain 2: AB434_1156, AB434_1158, AB434_1159, AB434_1162, AB434_1163, AB434_1164, rsmI
Isoprenoid metabolic process, and DNA catabolic process: fni, ispE, ispD, ispF, AB434_1247, AB434_1442, AB434_1444, AB434_1545, AB434_1547, AB434_1549, dxr, AB434_3403, argR, AB434_3405, dxs, AB434_3407, xseB, xseA, AB434_3410, nusB, AB434_3413, AB434_3416, ispG, ispH
Isoprenoid metabolic process: fni, ispE, ispD, ispF, AB434_1247, AB434_1442, AB434_1444, AB434_1545, AB434_1547, AB434_1549, dxr, dxs, AB434_3407, ispG, ispH
glyceraldehyde-3-phosphate metabolic process: ispE, ispD, ispF, ispG, ispH
Isopentenyl diphosphate biosynthetic process, mevalonate pathway, and Mevalonate/galactokinase: AB434_1442, AB434_1444, AB434_1545, AB434_1547, AB434_1549
DNA catabolic process, and NusB family: xseB, xseA, AB434_3410, nusB, AB434_3413
Mixed, incl. Ribosome biogenesis, and Peptidoglycan biosynthesis: AB434_0021, AB434_1640, uppP, AB434_3492, AB434_3493, AB434_3495, AB434_3496, AB434_3499, AB434_3500, AB434_3501, AB434_3502, recO, AB434_3504, era, AB434_3506, ybeY, AB434_3508, AB434_3510, AB434_3513
Mixed, incl. Catabolite repression, and Kinase/pyrophosphorylase: AB434_3492, AB434_3493, AB434_3495, AB434_3496, AB434_3499, AB434_3500, AB434_3501, AB434_3502, recO, AB434_3504
Mixed, incl. Catabolite repression, and Kinase/pyrophosphorylase: AB434_3500, AB434_3501, AB434_3502, recO, AB434_3504
Mixed, incl. Receptor, and KH domain: era, ybeY, AB434_3508, AB434_3510, AB434_3513
Mixed, incl. TAT protein transport complex, and ABC transporter Uup, C-terminal: AB434_0266, tatC, AB434_0851, rex, AB434_0853, AB434_0854, tatA
Mixed, incl. UTP metabolic process, and Cellular response to heat: AB434_1191, AB434_1193, AB434_1194, AB434_1195, AB434_1199, AB434_1200, AB434_1201, AB434_1205, hslO, AB434_2675
Mixed, incl. UTP metabolic process, and Cellular response to heat: AB434_1193, AB434_1194, AB434_1195, hslO, AB434_2675
Mixed, incl. Queuosine metabolic process, and Holliday junction helicase complex: AB434_1053, queF, AB434_1055, AB434_1056, AB434_2672, queE, tgt, queA, AB434_3627, ruvB, ruvA, AB434_3630, AB434_3631, AB434_3632, AB434_3633, AB434_3634, queC
Mixed, incl. Holliday junction helicase complex, and Queuosine biosynthesis: tgt, queA, AB434_3627, ruvB, ruvA, AB434_3630, AB434_3631, AB434_3632, AB434_3633, AB434_3634
Holliday junction helicase complex, and Queuosine biosynthesis: tgt, queA, AB434_3627, ruvB, ruvA
Queuosine metabolic process, and Acriflavin resistance protein: AB434_1053, queF, AB434_1055, AB434_1056, AB434_2672, queE, queC
Mixed, incl. MTH1187/YkoF-like, and ABC-2 type transporter: AB434_1944, AB434_1945, AB434_1947, AB434_1948, AB434_1949, AB434_1950
Mixed, incl. DNA topoisomerase, type IIA-like domain superfamily, and Kinase/pyrophosphorylase: AB434_3004, parE, parC, AB434_3008, AB434_3009, AB434_3010, AB434_3011, AB434_3012, AB434_3013, AB434_4002, AB434_4003
Mixed, incl. Kinase/pyrophosphorylase, and PEP-utilising enzyme, C-terminal: AB434_3008, AB434_3009, AB434_3010, AB434_3011, AB434_3012, AB434_3013
Citrate cycle (TCA cycle), and Branched-chain amino acid metabolic process: AB434_0136, AB434_0137, alsD, AB434_0184, AB434_0211, AB434_0213, AB434_0258, AB434_0288, leuD, leuC, leuB, leuA, ilvC, AB434_0294, AB434_0295, ilvD, AB434_0561, AB434_1048, mqo, AB434_1861, AB434_1887, AB434_1888, ppc, ldh, ctsA, AB434_2035, fumC, AB434_2282, pdhA, AB434_2535, AB434_2536, AB434_2537, sucC, sucD, odhA, AB434_2906, AB434_2994, AB434_3023, AB434_3065, AB434_3066, AB434_3067, AB434_3068, AB434_3095, AB434_3129, AB434_3264, AB434_3318, AB434_3392, AB434_3393, AB434_3394, AB434_3395, AB434_3396, AB434_3715, AB434_3716, AB434_3717, mdh, AB434_3784, AB434_3785, AB434_3794, pckA
Citrate cycle (TCA cycle), and Oxidoreductase activity, acting on the CH-NH2 group of donors: AB434_0136, AB434_0137, AB434_0211, AB434_0213, mqo, AB434_1861, ppc, ldh, ctsA, AB434_2035, pdhA, AB434_2535, AB434_2536, AB434_2537, sucC, sucD, odhA, AB434_2906, AB434_2994, AB434_3065, AB434_3066, AB434_3067, AB434_3068, AB434_3264, AB434_3318, AB434_3392, AB434_3393, AB434_3394, AB434_3395, AB434_3396, AB434_3715, AB434_3716, AB434_3717, mdh, AB434_3784, AB434_3785, pckA
Citrate cycle (TCA cycle), and Branched-chain amino acid catabolic process: AB434_0136, AB434_0137, AB434_1861, pdhA, AB434_2535, AB434_2536, AB434_2537, sucC, sucD, odhA, AB434_2906, AB434_3065, AB434_3066, AB434_3067, AB434_3068, AB434_3392, AB434_3393, AB434_3394, AB434_3395, AB434_3396, AB434_3715, AB434_3716, AB434_3717
Thiamin diphosphate-binding fold, and Dihydrolipoamide dehydrogenase: pdhA, AB434_2535, AB434_2536, AB434_2537, AB434_3065, AB434_3066, AB434_3067, AB434_3068, AB434_3392, AB434_3393, AB434_3394, AB434_3395, AB434_3396
Citrate cycle (TCA cycle): pdhA, AB434_2535, AB434_2536, AB434_2537, AB434_3067, AB434_3068
Branched-chain amino acid catabolic process, and Biotin-requiring enzyme: AB434_3392, AB434_3393, AB434_3394, AB434_3395, AB434_3396
CoA-ligase, and 4Fe-4S dicluster domain: sucC, sucD, AB434_3715, AB434_3716, AB434_3717
Tricarboxylic acid cycle, and Glutamate biosynthetic process: AB434_0211, AB434_0213, mqo, ppc, ctsA, AB434_2994, AB434_3318, mdh, AB434_3784, AB434_3785, pckA
Citrate synthase, and Glyoxylate bypass: ctsA, AB434_2994, mdh, AB434_3784, AB434_3785
